Pyrimidine catabolism in Dermabacter sp HFH0086
Subsystem of AGORA2 Dermabacter sp HFH0086, a genome-scale metabolic model of Dermabacter sp HFH0086, version 2.01. It holds 6 reactions and 4 genes.

reaction | equation | compartment | EC | gene rule | PMID
CSND: Cytosine Deaminase | cytosine + H2O + H+ => Ammonium + uracil | cytosol | 3.5.4.1 | HMPREF1484_RS03270 | -
CYTD: Cytidine Deaminase | Cytidine + H2O + H+ => Ammonium + Uridine | cytosol | 3.5.4.5 | HMPREF1484_RS10550 | -
DCYTD: Deoxycytidine Deaminase | Deoxycytidine + H2O + H+ => Deoxyuridine + Ammonium | cytosol | 3.5.4.5 | HMPREF1484_RS10550 | -
DUTPDP: DUTP Diphosphatase | dUTP + H2O => dUMP + H+ + Diphosphate | cytosol | 3.6.1.-, 3.6.1.23, 3.6.1.9 | HMPREF1484_RS08665 | -
MCSNAH1r: 5-Methylcytosine aminohydrolase | 5-Methylcytosine + H2O + H+ => Ammonium + Thymine | cytosol | 3.5.4.1 | HMPREF1484_RS03270 | -
TMDPP: Thymidine Phosphorylase | phosphate + Thymidine <=> 2-Deoxy-D-ribose 1-phosphate + Thymine | cytosol | 2.4.2.2, 2.4.2.4 | HMPREF1484_RS10545 | -